# DNA damage response > DNA repair mechanisms > base excision repair (BER) > DNA repair protein (XRCC1)

Organism: Arabidopsis thaliana
Source: MapMan bin assignment (Mercator4 X4, Ensembl Plants 39)

Genes assigned to this bin (1):
- ATXRCC1 (BRCT domain-containing DNA repair protein)

Identifier: 14.5.2.7
Parent bin: DNA damage response > DNA repair mechanisms > base excision repair (BER)
